EMBL GEMs Ideonella sakaiensis 201 F6: Glycerophospholipid metabolism (part 1 of 2)
Organism: Ideonella sakaiensis 201 F6
198 reactions and 25 genes.
The model file names no subsystems; reactions are grouped by the subsystem or pathway that their identifiers have in BiGG, VMH, KEGG or MetaCyc, so a group may be only a fragment of its pathway.

1. Acyl-(acyl carrier protein):phosphate acyltransferase (C12:0)
   Dodecanoyl-ACP (n-C12:0ACP) + H+ + Phosphate => Acyl carrier protein + Dodecanoly-phosphate (n-C12:0)  (cytosol)
   Genes: WP_082367676.1 or (WP_054017759.1 and WP_082367676.1)

2. Acyl-phosphate:glycerol-3-phosphate acyltransferase (C12:0)
   Dodecanoly-phosphate (n-C12:0) + Glycerol 3-phosphate => 1-dodecanoyl-sn-glycerol 3-phosphate + H+ + Phosphate  (cytosol)
   Genes: WP_054021059.1

3. 1-tetradecanoyl-sn-glycerol 3-phosphate O-acyltransferase (n-C12:0), EC 2.3.1.51
   1-dodecanoyl-sn-glycerol 3-phosphate + Dodecanoyl-ACP (n-C12:0ACP) => Acyl carrier protein + 1,2-didodecanoyl-sn-glycerol 3-phosphate  (cytosol)
   Genes: WP_054019332.1

4. CDP-diacylglycerol synthetase (n-C12:0), EC 2.7.7.41
   CTP + H+ + 1,2-didodecanoyl-sn-glycerol 3-phosphate => CDP-1,2-didodecanoylglycerol + Diphosphate  (cytosol)
   Genes: WP_054019333.1 or WP_054022266.1

5. Phosphatidylglycerol synthase (n-C12:0), EC 2.7.8.5
   CDP-1,2-didodecanoylglycerol + Glycerol 3-phosphate => CMP + H+ + Phosphatidylglycerophosphate (didodecanoyl, n-C12:0)  (cytosol)
   Genes: WP_054020989.1

6. Phosphatidylglycerol phosphate phosphatase (n-C14:0), EC 3.1.3.27
   H2O + Phosphatidylglycerophosphate (didodecanoyl, n-C12:0) => Phosphatidylglycerol (didodecanoyl, n-C12:0) + Phosphate  (cytosol)
   Genes: WP_082368589.1

7. Phosphatidylserine syntase (n-C12:0), EC 2.7.8.8
   CDP-1,2-didodecanoylglycerol + L-Serine => CMP + H+ + Phosphatidylserine (didodecanoyl, n-C12:0)  (cytosol)
   Genes: WP_054022340.1

8. Phosphatidylserine decarboxylase (n-C12:0), EC 4.1.1.65
   H+ + Phosphatidylserine (didodecanoyl, n-C12:0) => CO2 + Phosphatidylethanolamine (didodecanoyl, n-C12:0)  (cytosol)
   Genes: WP_082367980.1

9. Phosphatidate phosphatase (n-C12:0)
   H2O + 1,2-didodecanoyl-sn-glycerol 3-phosphate => 1,2-Diacyl-sn-glycerol (didodecanoyl, n-C12:0) + Phosphate  (cytosol)

10. Diacylglycerol kinase (n-C12:0)
   1,2-Diacyl-sn-glycerol (didodecanoyl, n-C12:0) + ATP => ADP + H+ + 1,2-didodecanoyl-sn-glycerol 3-phosphate  (cytosol)
   Genes: WP_082368075.1

11. Acyl-(acyl carrier protein):phosphate acyltransferase (C14:0)
   H+ + Myristoyl-ACP (n-C14:0ACP) + Phosphate => Acyl carrier protein + Tetradecanoyl-phosphate (n-C14:0)  (cytosol)
   Genes: WP_082367676.1 or (WP_054017759.1 and WP_082367676.1)

12. Acyl-phosphate:glycerol-3-phosphate acyltransferase (C14:0)
   Glycerol 3-phosphate + Tetradecanoyl-phosphate (n-C14:0) => 1-tetradecanoyl-sn-glycerol 3-phosphate + H+ + Phosphate  (cytosol)
   Genes: WP_054021059.1

13. 1-tetradecanoyl-sn-glycerol 3-phosphate O-acyltransferase (n-C14:0), EC 2.3.1.51
   1-tetradecanoyl-sn-glycerol 3-phosphate + Myristoyl-ACP (n-C14:0ACP) => Acyl carrier protein + 1,2-ditetradecanoyl-sn-glycerol 3-phosphate  (cytosol)
   Genes: WP_054019332.1

14. CDP-diacylglycerol synthetase (n-C14:0), EC 2.7.7.41
   CTP + H+ + 1,2-ditetradecanoyl-sn-glycerol 3-phosphate => CDP-1,2-ditetradecanoylglycerol + Diphosphate  (cytosol)
   Genes: WP_054019333.1

15. Phosphatidylglycerol synthase (n-C14:0)
   CDP-1,2-ditetradecanoylglycerol + Glycerol 3-phosphate => CMP + H+ + Phosphatidylglycerophosphate (ditetradecanoyl, n-C14:0)  (cytosol)
   Genes: WP_054020989.1

16. Phosphatidylserine syntase (n-C14:0)
   CDP-1,2-ditetradecanoylglycerol + L-Serine => CMP + H+ + Phosphatidylserine (ditetradecanoyl, n-C14:0)  (cytosol)

17. Phosphatidylserine decarboxylase (n-C14:0)
   H+ + Phosphatidylserine (ditetradecanoyl, n-C14:0) => CO2 + Phosphatidylethanolamine (ditetradecanoyl, n-C14:0)  (cytosol)
   Genes: WP_082367980.1

18. Phosphatidate phosphatase (n-C14:0)
   H2O + 1,2-ditetradecanoyl-sn-glycerol 3-phosphate => 1,2-Diacyl-sn-glycerol (ditetradecanoyl, n-C14:0) + Phosphate  (cytosol)

19. Diacylglycerol kinase (n-C14:0)
   1,2-Diacyl-sn-glycerol (ditetradecanoyl, n-C14:0) + ATP => ADP + H+ + 1,2-ditetradecanoyl-sn-glycerol 3-phosphate  (cytosol)
   Genes: WP_082368075.1

20. Acyl-(acyl carrier protein):phosphate acyltransferase (C14:1)
   H+ + Phosphate + Cis-tetradec-7-enoyl-[acyl-carrier protein] (n-C14:1) => Acyl carrier protein + Tetradecanoyl-phosphate (n-C14:1)  (cytosol)
   Genes: WP_082367676.1 or (WP_054017759.1 and WP_082367676.1)

21. Acyl-phosphate:glycerol-3-phosphate acyltransferase (C14:1)
   Glycerol 3-phosphate + Tetradecanoyl-phosphate (n-C14:1) => 1-tetradec-7-enoyl-sn-glycerol 3-phosphate + H+ + Phosphate  (cytosol)
   Genes: WP_054021059.1

22. 1-tetradec-7-enoyl-sn-glycerol 3-phosphate O-acyltransferase (n-C14:1), EC 2.3.1.51
   1-tetradec-7-enoyl-sn-glycerol 3-phosphate + Cis-tetradec-7-enoyl-[acyl-carrier protein] (n-C14:1) => Acyl carrier protein + 1,2-ditetradec-7-enoyl-sn-glycerol 3-phosphate  (cytosol)
   Genes: WP_054019332.1

23. CDP-diacylglycerol synthetase (n-C14:1), EC 2.7.7.41
   CTP + H+ + 1,2-ditetradec-7-enoyl-sn-glycerol 3-phosphate => CDP-1,2-ditetradec-7-enoylglycerol + Diphosphate  (cytosol)
   Genes: WP_054019333.1

24. Phosphatidylglycerol synthase (n-C14:1)
   CDP-1,2-ditetradec-7-enoylglycerol + Glycerol 3-phosphate => CMP + H+ + Phosphatidylglycerophosphate (ditetradec-7-enoyl, n-C14:1)  (cytosol)
   Genes: WP_054020989.1

25. Phosphatidylserine syntase (n-C14:1)
   CDP-1,2-ditetradec-7-enoylglycerol + L-Serine => CMP + H+ + Phosphatidylserine (ditetradec-7-enoyl, n-C14:1)  (cytosol)

26. Phosphatidylserine decarboxylase (n-C14:1)
   H+ + Phosphatidylserine (ditetradec-7-enoyl, n-C14:1) => CO2 + Phosphatidylethanolamine (ditetradec-7-enoyl, n-C14:1)  (cytosol)
   Genes: WP_082367980.1

27. Phosphatidate phosphatase (n-C14:1)
   H2O + 1,2-ditetradec-7-enoyl-sn-glycerol 3-phosphate => 1,2-Diacyl-sn-glycerol (ditetradec-7-enoyl, n-C14:1) + Phosphate  (cytosol)

28. Diacylglycerol kinase (n-C14:1)
   1,2-Diacyl-sn-glycerol (ditetradec-7-enoyl, n-C14:1) + ATP => ADP + H+ + 1,2-ditetradec-7-enoyl-sn-glycerol 3-phosphate  (cytosol)
   Genes: WP_082368075.1

29. Acyl-(acyl carrier protein):phosphate acyltransferase (C16:0)
   H+ + Palmitoyl-ACP (n-C16:0ACP) + Phosphate => Acyl carrier protein + Hexadecanoyl-phosphate (n-C16:0)  (cytosol)
   Genes: WP_082367676.1 or (WP_054017759.1 and WP_082367676.1)

30. Acyl-phosphate:glycerol-3-phosphate acyltransferase (C16:0)
   Glycerol 3-phosphate + Hexadecanoyl-phosphate (n-C16:0) => 1-hexadecanoyl-sn-glycerol 3-phosphate + H+ + Phosphate  (cytosol)
   Genes: WP_054021059.1

31. 1-hexadecanoyl-sn-glycerol 3-phosphate O-acyltransferase (n-C16:0), EC 2.3.1.51
   1-hexadecanoyl-sn-glycerol 3-phosphate + Palmitoyl-ACP (n-C16:0ACP) => Acyl carrier protein + 1,2-dihexadecanoyl-sn-glycerol 3-phosphate  (cytosol)
   Genes: WP_054017973.1 or WP_054019332.1 or WP_054020354.1

32. CDP-diacylglycerol synthetase (n-C16:0), EC 2.7.7.41
   CTP + H+ + 1,2-dihexadecanoyl-sn-glycerol 3-phosphate => CDP-1,2-dihexadecanoylglycerol + Diphosphate  (cytosol)
   Genes: WP_054019333.1 or WP_054022266.1

33. CDPPT160
   CDP-1,2-dihexadecanoylglycerol + Myo-Inositol => CMP + H+ + Phosphatidyl 1D myo inositol  (cytosol)

34. Phosphatidylglycerol synthase (n-C16:0), EC 2.7.8.5
   CDP-1,2-dihexadecanoylglycerol + Glycerol 3-phosphate => CMP + H+ + Phosphatidylglycerophosphate (dihexadecanoyl, n-C16:0)  (cytosol)
   Genes: WP_054020989.1

35. Phosphatidylglycerol phosphate phosphatase (n-C16:0), EC 3.1.3.27
   H2O + Phosphatidylglycerophosphate (dihexadecanoyl, n-C16:0) => Phosphatidylglycerol (dihexadecanoyl, n-C16:0) + Phosphate  (cytosol)
   Genes: WP_082368589.1

36. Phosphatidylserine syntase (n-C16:0), EC 2.7.8.8
   CDP-1,2-dihexadecanoylglycerol + L-Serine => CMP + H+ + Phosphatidylserine (dihexadecanoyl, n-C16:0)  (cytosol)
   Genes: WP_054022340.1

37. Phosphatidylserine decarboxylase (n-C16:0), EC 4.1.1.65
   H+ + Phosphatidylserine (dihexadecanoyl, n-C16:0) => CO2 + Phosphatidylethanolamine (dihexadecanoyl, n-C16:0)  (cytosol)
   Genes: WP_082367980.1

38. Acyl-(acyl carrier protein):phosphate acyltransferase (C16:1)
   H+ + Cis-hexadec-9-enoyl-[acyl-carrier protein] (n-C16:1) + Phosphate => Acyl carrier protein + Hexadecanoyl-phosphate (n-C16:1)  (cytosol)
   Genes: WP_082367676.1 or (WP_054017759.1 and WP_082367676.1)

39. Acyl-phosphate:glycerol-3-phosphate acyltransferase (C16:1)
   Glycerol 3-phosphate + Hexadecanoyl-phosphate (n-C16:1) => 1-hexadec-9-enoyl-sn-glycerol 3-phosphate + H+ + Phosphate  (cytosol)
   Genes: WP_054021059.1

40. 1-hexadec-7-enoyl-sn-glycerol 3-phosphate O-acyltransferase (n-C16:1), EC 2.3.1.51
   1-hexadec-9-enoyl-sn-glycerol 3-phosphate + Cis-hexadec-9-enoyl-[acyl-carrier protein] (n-C16:1) => Acyl carrier protein + 1,2-dihexadec-9-enoyl-sn-glycerol 3-phosphate  (cytosol)
   Genes: WP_054019332.1

41. CDP-diacylglycerol synthetase (n-C16:1), EC 2.7.7.41
   CTP + H+ + 1,2-dihexadec-9-enoyl-sn-glycerol 3-phosphate => CDP-1,2-dihexadec-9-enoylglycerol + Diphosphate  (cytosol)
   Genes: WP_054019333.1 or WP_054022266.1

42. Phosphatidylglycerol synthase (n-C16:1), EC 2.7.8.5
   CDP-1,2-dihexadec-9-enoylglycerol + Glycerol 3-phosphate => CMP + H+ + Phosphatidylglycerophosphate (dihexadec-9-enoyl, n-C16:1)  (cytosol)
   Genes: WP_054020989.1

43. Phosphatidylglycerol phosphate phosphatase (n-C16:1), EC 3.1.3.27
   H2O + Phosphatidylglycerophosphate (dihexadec-9-enoyl, n-C16:1) => Phosphatidylglycerol (dihexadec-9-enoyl, n-C16:1) + Phosphate  (cytosol)
   Genes: WP_082368589.1

44. Phosphatidylserine syntase (n-C16:1), EC 2.7.8.8
   CDP-1,2-dihexadec-9-enoylglycerol + L-Serine => CMP + H+ + Phosphatidylserine (dihexadec-9-enoyl, n-C16:1)  (cytosol)
   Genes: WP_054022340.1

45. Phosphatidylserine decarboxylase (n-C16:1), EC 4.1.1.65
   H+ + Phosphatidylserine (dihexadec-9-enoyl, n-C16:1) => CO2 + Phosphatidylethanolamine (dihexadec-9enoyl, n-C16:1)  (cytosol)
   Genes: WP_082367980.1

46. Acyl-(acyl carrier protein):phosphate acyltransferase (C18:0)
   H+ + Octadecanoyl-ACP (n-C18:0ACP) + Phosphate => Acyl carrier protein + Octadecanoyl-phosphate (n-C18:0)  (cytosol)
   Genes: WP_082367676.1 or (WP_054017759.1 and WP_082367676.1)

47. Acyl-phosphate:glycerol-3-phosphate acyltransferase (C18:0)
   Glycerol 3-phosphate + Octadecanoyl-phosphate (n-C18:0) => 1-octadecanoyl-sn-glycerol 3-phosphate + H+ + Phosphate  (cytosol)
   Genes: WP_054021059.1

48. 1-octadecanoyl-sn-glycerol 3-phosphate O-acyltransferase (n-C18:0), EC 2.3.1.51
   1-octadecanoyl-sn-glycerol 3-phosphate + Octadecanoyl-ACP (n-C18:0ACP) => Acyl carrier protein + 1,2-dioctadecanoyl-sn-glycerol 3-phosphate  (cytosol)
   Genes: WP_054019332.1

49. CDP-diacylglycerol synthetase (n-C18:0), EC 2.7.7.41
   CTP + H+ + 1,2-dioctadecanoyl-sn-glycerol 3-phosphate => CDP-1,2-dioctadecanoylglycerol + Diphosphate  (cytosol)
   Genes: WP_054019333.1 or WP_054022266.1

50. Phosphatidylglycerol synthase (n-C18:0), EC 2.7.8.5
   CDP-1,2-dioctadecanoylglycerol + Glycerol 3-phosphate => CMP + H+ + Phosphatidylglycerophosphate (dioctadecanoyl, n-C18:0)  (cytosol)
   Genes: WP_054020989.1

51. Phosphatidylglycerol phosphate phosphatase (n-C18:0), EC 3.1.3.27
   H2O + Phosphatidylglycerophosphate (dioctadecanoyl, n-C18:0) => Phosphatidylglycerol (dioctadecanoyl, n-C18:0) + Phosphate  (cytosol)
   Genes: WP_082368589.1

52. Phosphatidylserine syntase (n-C18:0), EC 2.7.8.8
   CDP-1,2-dioctadecanoylglycerol + L-Serine => CMP + H+ + Phosphatidylserine (dioctadecanoyl, n-C18:0)  (cytosol)
   Genes: WP_054022340.1

53. Phosphatidylserine decarboxylase (n-C18:0), EC 4.1.1.65
   H+ + Phosphatidylserine (dioctadecanoyl, n-C18:0) => CO2 + Phosphatidylethanolamine (dioctadecanoyl, n-C18:0)  (cytosol)
   Genes: WP_082367980.1

54. Phosphatidate phosphatase (n-C18:0)
   H2O + 1,2-dioctadecanoyl-sn-glycerol 3-phosphate => 1,2-Diacyl-sn-glycerol (dioctadecanoyl, n-C18:0) + Phosphate  (cytosol)

55. Diacylglycerol kinase (n-C18:0)
   1,2-Diacyl-sn-glycerol (dioctadecanoyl, n-C18:0) + ATP => ADP + H+ + 1,2-dioctadecanoyl-sn-glycerol 3-phosphate  (cytosol)
   Genes: WP_082368075.1

56. Acyl-(acyl carrier protein):phosphate acyltransferase (C18:1)
   H+ + Cis-octadec-11-enoyl-[acyl-carrier protein] (n-C18:1) + Phosphate => Acyl carrier protein + Octadecanoyl-phosphate (n-C18:1)  (cytosol)
   Genes: WP_082367676.1 or (WP_054017759.1 and WP_082367676.1)

57. Acyl-phosphate:glycerol-3-phosphate acyltransferase (C18:1)
   Glycerol 3-phosphate + Octadecanoyl-phosphate (n-C18:1) => 1-octadec-11-enoyl-sn-glycerol 3-phosphate + H+ + Phosphate  (cytosol)
   Genes: WP_054021059.1

58. 1-octadec-7-enoyl-sn-glycerol 3-phosphate O-acyltransferase (n-C18:1), EC 2.3.1.51
   1-octadec-11-enoyl-sn-glycerol 3-phosphate + Cis-octadec-11-enoyl-[acyl-carrier protein] (n-C18:1) => Acyl carrier protein + 1,2-dioctadec-11-enoyl-sn-glycerol 3-phosphate  (cytosol)
   Genes: WP_054019332.1

59. CDP-diacylglycerol synthetase (n-C18:1), EC 2.7.7.41
   CTP + H+ + 1,2-dioctadec-11-enoyl-sn-glycerol 3-phosphate => CDP-1,2-dioctadec-11-enoylglycerol + Diphosphate  (cytosol)
   Genes: WP_054019333.1 or WP_054022266.1

60. Phosphatidylglycerol synthase (n-C18:1), EC 2.7.8.5
   CDP-1,2-dioctadec-11-enoylglycerol + Glycerol 3-phosphate => CMP + H+ + Phosphatidylglycerophosphate (dioctadec-11-enoyl, n-C18:1)  (cytosol)
   Genes: WP_054020989.1

61. Phosphatidylglycerol phosphate phosphatase (n-C18:1), EC 3.1.3.27
   H2O + Phosphatidylglycerophosphate (dioctadec-11-enoyl, n-C18:1) => Phosphatidylglycerol (dioctadec-11-enoyl, n-C18:1) + Phosphate  (cytosol)
   Genes: WP_082368589.1

62. Phosphatidylserine syntase (n-C18:1), EC 2.7.8.8
   CDP-1,2-dioctadec-11-enoylglycerol + L-Serine => CMP + H+ + Phosphatidylserine (dioctadec-11-enoyl, n-C18:1)  (cytosol)
   Genes: WP_054022340.1

63. Phosphatidylserine decarboxylase (n-C18:1), EC 4.1.1.65
   H+ + Phosphatidylserine (dioctadec-11-enoyl, n-C18:1) => CO2 + Phosphatidylethanolamine (dioctadec-11-enoyl, n-C18:1)  (cytosol)
   Genes: WP_082367980.1

64. Phosphatidate phosphatase (n-C18:1)
   H2O + 1,2-dioctadec-11-enoyl-sn-glycerol 3-phosphate => 1,2-Diacyl-sn-glycerol (dioctadec-11-enoyl, n-C18:1) + Phosphate  (cytosol)

65. Diacylglycerol kinase (n-C18:1)
   1,2-Diacyl-sn-glycerol (dioctadec-11-enoyl, n-C18:1) + ATP => ADP + H+ + 1,2-dioctadec-11-enoyl-sn-glycerol 3-phosphate  (cytosol)
   Genes: WP_082368075.1

66. Diacylglycerol kinase (n-C16:0), EC 2.7.1.107
   1,2-Diacyl-sn-glycerol (dihexadecanoyl, n-C16:0) + ATP => ADP + H+ + 1,2-dihexadecanoyl-sn-glycerol 3-phosphate  (cytosol)
   Genes: WP_082368075.1

67. Diacylglycerol kinase (n-C16:1)
   1,2-Diacyl-sn-glycerol (dihexadec-9-enoyl, n-C16:1) + ATP => ADP + H+ + 1,2-dihexadec-9-enoyl-sn-glycerol 3-phosphate  (cytosol)
   Genes: WP_082368075.1

68. Glycerophosphodiester phosphodiesterase (Glycerophosphocholine), EC 3.1.4.46
   Sn-Glycero-3-phosphocholine + H2O => Choline + Glycerol 3-phosphate + H+  (cytosol)
   Genes: WP_054019361.1

69. Glycerol-3-phosphate dehydrogenase (NAD), EC 1.1.1.94
   Glycerol 3-phosphate + NAD+ <=> Dihydroxyacetone phosphate + H+ + NADH  (cytosol)
   Genes: WP_054020336.1 or WP_054022700.1

70. Glycerol-3-phosphate dehydrogenase (NADP), EC 1.1.1.94
   Dihydroxyacetone phosphate + H+ + NADPH => Glycerol 3-phosphate + NADP+  (cytosol)
   Genes: WP_054020336.1

71. Glycerophosphodiester phosphodiesterase (Glycerophosphocholine), EC 3.1.4.46
   Sn-Glycero-3-phosphocholine + H2O => Choline + Glycerol 3-phosphate + H+  (periplasm)
   Genes: WP_082367685.1

72. Glycerophosphodiester phosphodiesterase (Glycerophosphoserine), EC 3.1.4.46
   Glycerophosphoserine + H2O => Glycerol 3-phosphate + H+ + L-Serine  (cytosol)
   Genes: WP_054019361.1

73. Glycerophosphodiester phosphodiesterase (Glycerophosphoserine), EC 3.1.4.46
   Glycerophosphoserine + H2O => Glycerol 3-phosphate + H+ + L-Serine  (periplasm)
   Genes: WP_082367685.1

74. Glycerophosphodiester phosphodiesterase (Glycerophosphoinositol), EC 3.1.4.44
   Sn-Glycero-3-phospho-1-inositol + H2O => Glycerol 3-phosphate + H+ + Myo-Inositol  (cytosol)
   Genes: WP_054019361.1

75. Glycerophosphodiester phosphodiesterase (Glycerophosphoinositol), EC 3.1.4.44
   Sn-Glycero-3-phospho-1-inositol + H2O => Glycerol 3-phosphate + H+ + Myo-Inositol  (periplasm)
   Genes: WP_082367685.1

76. Lysophospholipase L2 (2-acylglycerophosphotidate, n-C12:0), EC 3.1.1.5
   2-dodecanoyl-sn-glycerol 3-phosphate + H2O => Dodecanoate (n-C12:0) + Glycerol 3-phosphate + 2 H+  (cytosol)
   Genes: WP_082368583.1

77. 2-acyl-glycerophospho-ethanolamine acyltransferase (n-C12:0)
   2-Acyl-sn-glycero-3-phosphoethanolamine (n-C12:0) + ATP + Dodecanoate (n-C12:0) => AMP + Phosphatidylethanolamine (didodecanoyl, n-C12:0) + Diphosphate  (cytosol)
   Genes: WP_054020461.1

78. 2-acyl-glycerophospho-glycerol acyltransferase (n-C12:0)
   2-Acyl-sn-glycero-3-phosphoglycerol (n-C12:0) + ATP + Dodecanoate (n-C12:0) => AMP + Phosphatidylglycerol (didodecanoyl, n-C12:0) + Diphosphate  (cytosol)
   Genes: WP_054020461.1

79. Lysophospholipase L2 (2-acylglycerophosphotidate, n-C14:0), EC 3.1.1.5
   2-tetradecanoyl-sn-glycerol 3-phosphate + H2O => Glycerol 3-phosphate + 2 H+ + Tetradecanoate (n-C14:0)  (cytosol)
   Genes: WP_082368583.1

80. 2-acyl-glycerophospho-ethanolamine acyltransferase (n-C14:0)
   2-Acyl-sn-glycero-3-phosphoethanolamine (n-C14:0) + ATP + Tetradecanoate (n-C14:0) => AMP + Phosphatidylethanolamine (ditetradecanoyl, n-C14:0) + Diphosphate  (cytosol)
   Genes: WP_054020461.1

81. 2-acyl-glycerophospho-glycerol acyltransferase (n-C14:0)
   2-Acyl-sn-glycero-3-phosphoglycerol (n-C14:0) + ATP + Tetradecanoate (n-C14:0) => AMP + Phosphatidylglycerol (ditetradecanoyl, n-C14:0) + Diphosphate  (cytosol)
   Genes: WP_054020461.1

82. Lysophospholipase L2 (2-acylglycerophosphotidate, n-C14:1), EC 3.1.1.5
   2-tetradec-7-enoyl-sn-glycerol 3-phosphate + H2O => Glycerol 3-phosphate + 2 H+ + Tetradecenoate (n-C14:1)  (cytosol)
   Genes: WP_082368583.1

83. 2-acyl-glycerophospho-ethanolamine acyltransferase (n-C14:1)
   2-Acyl-sn-glycero-3-phosphoethanolamine (n-C14:1) + ATP + Tetradecenoate (n-C14:1) => AMP + Phosphatidylethanolamine (ditetradec-7-enoyl, n-C14:1) + Diphosphate  (cytosol)
   Genes: WP_054020461.1

84. 2-acyl-glycerophospho-glycerol acyltransferase (n-C14:1)
   2-Acyl-sn-glycero-3-phosphoglycerol (n-C14:1) + ATP + Tetradecenoate (n-C14:1) => AMP + Phosphatidylglycerol (ditetradec-7-enoyl, n-C14:1) + Diphosphate  (cytosol)
   Genes: WP_054020461.1

85. Lysophospholipase L2 (2-acylglycerophosphotidate, n-C16:0), EC 3.1.1.5
   2-hexadecanoyl-sn-glycerol 3-phosphate + H2O => Glycerol 3-phosphate + 2 H+ + Hexadecanoate (n-C16:0)  (cytosol)
   Genes: WP_082368583.1

86. 2-acyl-glycerophospho-ethanolamine acyltransferase (n-C16:0), EC 2.3.1.40
   2-Acyl-sn-glycero-3-phosphoethanolamine (n-C16:0) + ATP + Hexadecanoate (n-C16:0) => AMP + Phosphatidylethanolamine (dihexadecanoyl, n-C16:0) + Diphosphate  (cytosol)
   Genes: WP_054020461.1

87. 2-acyl-glycerophospho-glycerol acyltransferase (n-C16:0)
   2-Acyl-sn-glycero-3-phosphoglycerol (n-C16:0) + ATP + Hexadecanoate (n-C16:0) => AMP + Phosphatidylglycerol (dihexadecanoyl, n-C16:0) + Diphosphate  (cytosol)
   Genes: WP_054020461.1

88. Lysophospholipase L2 (2-acylglycerophosphotidate, n-C16:1)
   2-hexadec-9-enoyl-sn-glycerol 3-phosphate + H2O => Glycerol 3-phosphate + 2 H+ + Hexadecenoate (n-C16:1)  (cytosol)
   Genes: WP_082368583.1

89. 2-acyl-glycerophospho-ethanolamine acyltransferase (n-C16:1)
   2-Acyl-sn-glycero-3-phosphoethanolamine (n-C16:1) + ATP + Hexadecenoate (n-C16:1) => AMP + Phosphatidylethanolamine (dihexadec-9enoyl, n-C16:1) + Diphosphate  (cytosol)
   Genes: WP_054020461.1

90. 2-acyl-glycerophospho-glycerol acyltransferase (n-C16:1)
   2-Acyl-sn-glycero-3-phosphoglycerol (n-C16:1) + ATP + Hexadecenoate (n-C16:1) => AMP + Phosphatidylglycerol (dihexadec-9-enoyl, n-C16:1) + Diphosphate  (cytosol)
   Genes: WP_054020461.1

91. Lysophospholipase L2 (2-acylglycerophosphotidate, n-C18:0), EC 3.1.1.5
   2-octadecanoyl-sn-glycerol 3-phosphate + H2O => Glycerol 3-phosphate + 2 H+ + Octadecanoate (n-C18:0)  (cytosol)
   Genes: WP_082368583.1

92. 2-acyl-glycerophospho-ethanolamine acyltransferase (n-C18:0), EC 2.3.1.40
   2-Acyl-sn-glycero-3-phosphoethanolamine (n-C18:0) + ATP + Octadecanoate (n-C18:0) => AMP + Phosphatidylethanolamine (dioctadecanoyl, n-C18:0) + Diphosphate  (cytosol)
   Genes: WP_054020461.1

93. 2-acyl-glycerophospho-glycerol acyltransferase (n-C18:0)
   2-Acyl-sn-glycero-3-phosphoglycerol (n-C18:0) + ATP + Octadecanoate (n-C18:0) => AMP + Phosphatidylglycerol (dioctadecanoyl, n-C18:0) + Diphosphate  (cytosol)
   Genes: WP_054020461.1

94. Lysophospholipase L2 (2-acylglycerophosphotidate, n-C18:1)
   2-octadec-11-enoyl-sn-glycerol 3-phosphate + H2O => Glycerol 3-phosphate + 2 H+ + Octadecenoate (n-C18:1)  (cytosol)
   Genes: WP_082368583.1

95. 2-acyl-glycerophospho-ethanolamine acyltransferase (n-C18:1)
   2-Acyl-sn-glycero-3-phosphoethanolamine (n-C18:1) + ATP + Octadecenoate (n-C18:1) => AMP + Phosphatidylethanolamine (dioctadec-11-enoyl, n-C18:1) + Diphosphate  (cytosol)
   Genes: WP_054020461.1

96. 2-acyl-glycerophospho-glycerol acyltransferase (n-C18:1)
   2-Acyl-sn-glycero-3-phosphoglycerol (n-C18:1) + ATP + Octadecenoate (n-C18:1) => AMP + Phosphatidylglycerol (dioctadec-11-enoyl, n-C18:1) + Diphosphate  (cytosol)
   Genes: WP_054020461.1

97. Lysophospholipase L2 (2-acylglycerophosphoethanolamine, n-C12:0)
   2-Acyl-sn-glycero-3-phosphoethanolamine (n-C12:0) + H2O => Dodecanoate (n-C12:0) + Sn-Glycero-3-phosphoethanolamine + H+  (cytosol)
   Genes: WP_082368583.1

98. Glycerophosphodiester phosphodiesterase (Glycerophosphoethanolamine), EC 3.1.4.46
   Sn-Glycero-3-phosphoethanolamine + H2O => Ethanolamine + Glycerol 3-phosphate + H+  (cytosol)
   Genes: WP_054019361.1 or WP_082367685.1

99. Lysophospholipase L2 (2-acylglycerophosphoethanolamine, n-C14:0)
   2-Acyl-sn-glycero-3-phosphoethanolamine (n-C14:0) + H2O => Sn-Glycero-3-phosphoethanolamine + H+ + Tetradecanoate (n-C14:0)  (cytosol)
   Genes: WP_082368583.1

100. Lysophospholipase L2 (2-acylglycerophosphoethanolamine, n-C14:1)
   2-Acyl-sn-glycero-3-phosphoethanolamine (n-C14:1) + H2O => Sn-Glycero-3-phosphoethanolamine + H+ + Tetradecenoate (n-C14:1)  (cytosol)
   Genes: WP_082368583.1

101. Lysophospholipase L2 (2-acylglycerophosphoethanolamine, n-C16:0), EC 3.1.1.5
   2-Acyl-sn-glycero-3-phosphoethanolamine (n-C16:0) + H2O => Sn-Glycero-3-phosphoethanolamine + H+ + Hexadecanoate (n-C16:0)  (cytosol)
   Genes: WP_054021105.1 or WP_082368583.1

102. Lysophospholipase L2 (2-acylglycerophosphoethanolamine, n-C16:1)
   2-Acyl-sn-glycero-3-phosphoethanolamine (n-C16:1) + H2O => Sn-Glycero-3-phosphoethanolamine + H+ + Hexadecenoate (n-C16:1)  (cytosol)
   Genes: WP_082368583.1